Amino acid metabolism > degradation > aromatic amino acid > tyrosine > tyrosine aminotransferase (TAT)
Acer truncatum, MapMan bin assignment (PLAZA 5.0)

Identifier: 4.2.8.4.1
Parent bin: Amino acid metabolism > degradation > aromatic amino acid > tyrosine

Genes assigned to this bin (5):
- Atru.chr6.2944
- Atru.chr6.2882
- Atru.chr6.2880
- Atru.chr2.2402
- Atru.chr6.2883
